Organism: Aspergillus clavatus NRRL 1. Proteins placed by automatic annotation (unreviewed entries).

Member: pyridoxal 5'-phosphate synthase (glutamine hydrolyzing) (EC 4.3.3.6). Genes: ACLA_012430 (A1CAP7)
  aldehydo-D-ribose 5-phosphate + D-glyceraldehyde 3-phosphate + L-glutamine = pyridoxal 5'-phosphate + L-glutamate + phosphate + 3 H2O + H(+) [RHEA:31507]

Pathway: pyridoxal 5'-phosphate biosynthesis (cofactor biosynthesis) in Aspergillus clavatus NRRL 1.
